# Coenzyme metabolism > tetrahydrofolate metabolism > pterin biosynthesis

Organism: Olea europaea
Source: MapMan bin assignment (PLAZA 5.0)

Coenzyme metabolism > tetrahydrofolate metabolism > pterin biosynthesis > GTP-cyclohydrolase (GCH1) (2):
- Oeu009708.1
- Oeu023105.2

Coenzyme metabolism > tetrahydrofolate metabolism > pterin biosynthesis > Nudix-type hydrolase (1):
- Oeu044394.1

Coenzyme metabolism > tetrahydrofolate metabolism > pterin biosynthesis > dihydroneopterin aldolase (1):
Oeu020172.1

Identifier: 7.5.2
Parent bin: Coenzyme metabolism > tetrahydrofolate metabolism
Child terms with annotated genes: Coenzyme metabolism > tetrahydrofolate metabolism > pterin biosynthesis > GTP-cyclohydrolase (GCH1) (2); Coenzyme metabolism > tetrahydrofolate metabolism > pterin biosynthesis > Nudix-type hydrolase (1); Coenzyme metabolism > tetrahydrofolate metabolism > pterin biosynthesis > dihydroneopterin aldolase (1)
